Proline biosynthesis in Kocuria rhizophila DC2201

Genome GCF_000010285.1 (Actinomycetota); 4 of 4 orthologous groups present.

- ProB, Glutamate 5-kinase (COG0263; EC 2.7.2.11): KRH_RS05520 (WP_172599354.1, 420 aa)
  L-glutamate + ATP = L-glutamyl 5-phosphate + ADP
- ProA, Gamma-glutamyl phosphate reductase (COG0014; EC 1.2.1.41): KRH_RS05525 (WP_012398202.1, 435 aa)
  L-glutamate 5-semialdehyde + phosphate + NADP(+) = L-glutamyl 5-phosphate + NADPH + H(+)
- ProC, Pyrroline-5-carboxylate reductase (COG0345; EC 1.5.1.2): KRH_RS02315 (WP_012397551.1, 279 aa)
  (1) L-proline + NAD(+) = (S)-1-pyrroline-5-carboxylate + NADH + 2 H(+). (2) L-proline + NADP(+) = (S)-1-pyrroline-5-carboxylate + NADPH + 2 H(+)
- OCDMu, Ornithine cyclodeaminase (COG2423; EC 4.3.1.12): KRH_RS05655 (WP_012398229.1, 317 aa)
  L-ornithine = L-proline + NH4(+)
